Reactions with no subsystem in Ignisphaera aggregans (strain DSM 17230 / JCM 13409 / AQ1.S1) (part 1 of 2)
Subsystem of Path2Models BMID000000140894, a genome-scale metabolic model of Ignisphaera aggregans (strain DSM 17230 / JCM 13409 / AQ1.S1). It holds 231 reactions and 172 genes.

1. 3-isopropylmalate dehydratase (MNXR6217_i), EC 4.2.1.33
   (2S)-2-isopropylmalate(2-) <=> (2R,3S)-3-isopropylmalate(2-)  (intracellular)
   Genes: Igag_1728 or Igag_1775 or Igag_1727 or Igag_1774 or MetaCyc_GHAH_1770_MONOMER or MetaCyc_GHAH_1817_MONOMER or MetaCyc_GHAH_1769_MONOMER or MetaCyc_GHAH_1816_MONOMER

2. RXN-13158.c (MNXR5662_i), EC 1.1.1.85
   NAD(+) + (2R,3S)-3-isopropylmalate(2-) <=> NADH(2-) + CO(2) + 4-methyl-2-oxopentanoate  (intracellular)
   Genes: Igag_1566 or MetaCyc_GHAH_1608_MONOMER

3. pyruvate:NAD+ 2-oxidoreductase (CoA-acetylating) (MNXR4132_i), EC 1.2.1.-, 1.2.1.51, 1.2.4.1, 1.8.1.4, 2.3.1.12
   CoA + pyruvate + NAD(+) <=> NADH(2-) + CO(2) + acetyl-CoA(4-)  (intracellular)
   Genes: Igag_1134 or Igag_1135 or Igag_1136 or Igag_1137

4. Acetyl-CoA:carbon-dioxide ligase (ADP-forming) (MNXR48676_i), EC 6.4.1.2
   acetyl-CoA(4-) + Carboxybiotin-carboxyl-carrier protein <=> malonyl-CoA(5-) + Holo-[carboxylase]  (intracellular)
   Genes: Igag_0998

5. biotin-carboxyl-carrier-protein:carbon-dioxide ligase (ADP-forming) (MNXR48675_i), EC 6.3.4.14
   ATP + bicarbonate + Holo-[carboxylase] <=> Carboxybiotin-carboxyl-carrier protein + ADP + phosphate  (intracellular)
   Genes: Igag_0998

6. MNXR61984_i, EC 2.3.3.10
   H2O + acetyl-CoA(4-) + acetoacetyl-CoA <=> H(+) + CoA + (3S)-3-hydroxy-3-methylglutaryl-CoA(5-)  (intracellular)
   Genes: MetaCyc_GHAH_484_MONOMER

7. MNXR21332_i, EC 2.3.1.16
   CoA + 4-hydroxybenzoyl-acetyl-CoA <=> acetyl-CoA(4-) + 4-hydroxybenzoyl-CoA(4-)  (intracellular)
   Genes: MetaCyc_GHAH_465_MONOMER

8. MNXR61851_i, EC 2.3.1.9
   CoA + acetoacetyl-CoA <=> 2 acetyl-CoA(4-)  (intracellular)
   Genes: MetaCyc_GHAH_465_MONOMER

9. MNXR61852_i, EC 6.4.1.2
   H(+) + ADP + phosphate + malonyl-CoA <=> acetyl-CoA(4-) + ATP + bicarbonate  (intracellular)
   Genes: MetaCyc_GHAH_1882_MONOMER

10. MNXR62080_i, EC 6.4.1.3
   H(+) + ADP + phosphate + (S)-methylmalonyl-CoA <=> ATP + bicarbonate + propanoyl-CoA  (intracellular)
   Genes: MetaCyc_GHAH_1882_MONOMER

11. MNXR6776_i, EC 4.1.1.31
   oxaloacetate + phosphate <=> bicarbonate + phosphoenolpyruvate  (intracellular)
   Genes: MetaCyc_GHAH_1813_MONOMER

12. R07641 (MNXR1067_i), EC 6.3.4.16, 6.3.5.5
   2 H(+) + carbamoyl phosphate(2-) + 2 ADP + phosphate <=> NH4(+) + 2 ATP + bicarbonate  (intracellular)
   Genes: MetaCyc_GHAH_1782_MONOMER or MetaCyc_GHAH_1783_MONOMER

13. MNXR24226_i
   H(+) + NH4(+) <=> NH4(+)  (intracellular)

14. MNXR37222_i, EC 2.5.1.61
   4 H(+) + H2O + 4 porphobilinogen(1-) <=> 4 H(+) + 4 NH4(+) + hydroxymethylbilane  (intracellular)

15. MNXR32575_i, EC 4.2.1.75
   H2O + uroporphyrinogen III(8-) <=> hydroxymethylbilane  (intracellular)

16. L-glutamate:ferredoxin oxidoreductase (deaminating) (MNXR61343_i), EC 1.4.7.1
   3 H(+) + NH4(+) + 2 reduced ferredoxin + 2-oxoglutarate <=> 2 oxidized ferredoxin + H2O + L-glutamate  (intracellular)
   Genes: MetaCyc_GHAH_957_MONOMER

17. MNXR61480_i, EC 1.2.7.3
   CO(2) + 2 reduced ferredoxin + succinyl-CoA <=> CoA + 2 oxidized ferredoxin + 2-oxoglutarate  (intracellular)
   Genes: MetaCyc_GHAH_1369_MONOMER

18. 2-Oxoglutarate dehydrogenase complex (MNXR595_i), EC 1.2.1.52, 1.2.4.2, 1.8.1.4, 2.3.1.61
   CoA + 2-oxoglutarate + NAD(+) <=> NADH(2-) + CO(2) + succinyl-CoA(5-)  (intracellular)
   Genes: Igag_1336 or Igag_1337

19. 2-oxoglutarate:[dihydrolipoyllysine-residue succinyltransferase]-lipoyllysine 2-oxidoreductase (decarboxylating, acceptor-succinylating) (MNXR48458_i), EC 1.2.4.2
   2 H(+) + 2-oxoglutarate + Enzyme N6-(lipoyl)lysine <=> CO(2) + [Dihydrolipoyllysine-residue succinyltransferase] S-succinyldihydrolipoyllysine  (intracellular)
   Genes: Igag_1336 or Igag_1337

20. MNXR63289_i
   H(+) + 2-acetyllactate + an oxidized electron acceptor <=> CO(2) + butane-2,3-dione + AH2  (intracellular)

21. formate:acceptor oxidoreductase (MNXR57340_i), EC 1.1.99.33
   H(+) + formate + an oxidized electron acceptor <=> CO(2) + AH2  (intracellular)
   Genes: MetaCyc_GHAH_1013_MONOMER

22. MNXR63219_i
   H(+) + a 2(R)-hydroperoxy fatty acid <=> CO(2) + H2O + fatty aldehyde  (intracellular)

23. MNXR22038_i
   H(+) + a reduced hydrogenase 3 + CO(2) <=> an oxidized hydrogenase 3 + formate  (intracellular)
   Genes: MetaCyc_GHAH_1013_MONOMER

24. MNXR62576_i
   2 H(+) + a reduced hydrogenase 3 <=> an oxidized hydrogenase 3 + H2  (intracellular)

25. R09094 (MNXR55423_i)
   H(+) + formate <=> CO(2) + H2  (intracellular)
   Genes: MetaCyc_GHAH_1160_MONOMER

26. RXN-13824
   precorrin-6B + S-adenosyl-L-methionine <=> precorrin-7: C44H52N4O14 + S-adenosyl-L-homocysteine + CO(2) + 3 H(+)  (intracellular)
   Genes: MetaCyc_GHAH_856_MONOMER

27. RXN-13826
   precorrin-7: C44H52N4O14 + S-adenosyl-L-methionine <=> precorrin-8X(7-) + S-adenosyl-L-homocysteine + 2 H(+)  (intracellular)

28. MNXR21426_i, EC 2.1.1.98
   H(+) + S-adenosyl-L-homocysteine + 2-[3-carboxy-3-(dimethylammonio)propyl]-L-histidine in eEF-2 <=> S-adenosyl-L-methionine + 2-[3-carboxy-3-(methylammonio)propyl]-L-histidine in eEF-2  (intracellular)
   Genes: MetaCyc_GHAH_52_MONOMER

29. MNXR37393_i, EC 2.1.1.98
   H(+) + S-adenosyl-L-homocysteine + 2-[3-carboxy-3-(methylammonio)propyl]-L-histidine in eEF-2 <=> S-adenosyl-L-methionine + 2-(3-carboxy-3-aminopropyl)-L-histidine in eEF-2  (intracellular)
   Genes: MetaCyc_GHAH_52_MONOMER

30. MNXR49457_i
   H(+) + 5'-S-methyl-5'-thioadenosine + 2-(3-carboxy-3-aminopropyl)-L-histidine in eEF-2 <=> S-adenosyl-L-methionine + an L-histidine in eEF-2  (intracellular)

31. MNXR21425_i, EC 2.1.1.98
   H(+) + diphthine in eEF-2 + S-adenosyl-L-homocysteine <=> S-adenosyl-L-methionine + 2-[3-carboxy-3-(dimethylammonio)propyl]-L-histidine in eEF-2  (intracellular)
   Genes: MetaCyc_GHAH_52_MONOMER

32. MNXR6043_i, EC 2.1.1.107
   S-adenosyl-L-homocysteine + precorrin-2(7-) <=> S-adenosyl-L-methionine + precorrin-1(8-)  (intracellular)

33. S-adenosyl-L-methionine:uroporphyrinogen-III C-methyltransferase (MNXR5475_i), EC 2.1.1.107
   H(+) + S-adenosyl-L-homocysteine + precorrin-1(8-) <=> S-adenosyl-L-methionine + uroporphyrinogen III(8-)  (intracellular)

34. MNXR32316_i, EC 2.1.1.152
   H(+) + S-adenosyl-L-homocysteine + acetate + precorrin-6A <=> precorrin-5(8-) + S-adenosyl-L-methionine + H2O  (intracellular)

35. MNXR36765_i, EC 2.1.1.131
   2 H(+) + precorrin-4(8-) + S-adenosyl-L-homocysteine <=> S-adenosyl-L-methionine + precorrin-3B  (intracellular)

36. MNXR37261_i, EC 1.14.13.83
   H2O + NAD(+) + precorrin-3B <=> H(+) + NADH(2-) + precorrin-3A(7-) + dioxygen  (intracellular)

37. MNXR22349_i
   NADH(2-) + H2O <=> (6R)-6beta-hydroxy-1,4,5,6-tetrahydronicotinamide adenine dinucleotide  (intracellular)

38. MNXR22348_i
   NADH(2-) + H2O <=> (6S)-6beta-hydroxy-1,4,5,6-tetrahydronicotinamide adenine dinucleotide  (intracellular)

39. Secondary_alcohol:NAD+ oxidoreductase (MNXR8926_i), EC 1.1.1.1, 1.1.1.-
   H(+) + NADH(2-) + ketone <=> a secondary alcohol + NAD(+)  (intracellular)
   Genes: MetaCyc_GHAH_1046_MONOMER

40. MNXR22552_i, EC 1.1.1.-
   NADH(2-) + CO(2) + D-ribulose 5-phosphate(2-) <=> 6-phosphonatooxy-D-gluconate + NAD(+)  (intracellular)

41. MNXR23444_i, EC 1.14.99.40
   H(+) + NADH(2-) + FMNH2 + dioxygen <=> 5,6-dimethylbenzimidazole + D-erythrose 4-phosphate(2-) + unknown + NAD(+)  (intracellular)
   Genes: MetaCyc_GHAH_317_MONOMER

42. MNXR62429_i, EC 1.1.1.35
   H(+) + NADH(2-) + acetoacetyl-CoA <=> (S)-3-hydroxybutanoyl-CoA(4-) + NAD(+)  (intracellular)

43. MNXR19554_i, EC 2.7.1.160
   H2O + nicotinamide + ADP ribose 1'',2''-cyclic phosphate + an uncharged tRNA <=> NAD(+) + a 2'-phospho-[ligated tRNA]  (intracellular)

44. MNXR21892_i, EC 6.5.1.-
   diphosphate(3-) + AMP + a 2'-phospho-[ligated tRNA] <=> a 5' half-tRNA molecule with a 2',3' cyclic phosphate on its 3' end + ATP + a 3' half-tRNA molecule with a hydroxyl on its 5' end  (intracellular)

45. MNXR19678_i, EC 3.1.27.9
   a polycistronic tRNA precursor <=> a 5' half-tRNA molecule with a 2',3' cyclic phosphate on its 3' end + a tRNA intron + a 3' half-tRNA molecule with a hydroxyl on its 5' end  (intracellular)
   Genes: MetaCyc_GHAH_1412_MONOMER

46. MNXR24190_i, EC 6.5.1.-
   a 3' half-tRNA molecule with a hydroxyl on its 5' end <=> a ligated tRNA  (intracellular)
   Genes: MetaCyc_GHAH_1530_MONOMER

47. MNXR63378_i
   NADH(2-) + CO(2) + 2-oxobutanoate <=> β-methyl-D-malate + NAD(+)  (intracellular)
   Genes: MetaCyc_GHAH_1608_MONOMER

48. [eIF5A-precursor]-deoxyhypusine:NAD+ oxidoreductase (MNXR60418_i), EC 2.5.1.46
   H(+) + NADH(2-) + an [eIF5A-precursor]-N-(4-aminobutylidene)-lysine <=> an [eIF5A-precursor]-deoxyhypusine + NAD(+)  (intracellular)
   Genes: MetaCyc_GHAH_68_MONOMER or MetaCyc_GHAH_1885_MONOMER

49. MNXR19533_i, EC 2.5.1.46
   H(+) + an [eIF5A-precursor]-deoxyhypusine + propane-1,3-diamine <=> spermidine(3+) + an [eIF5A-precursor]-lysine  (intracellular)
   Genes: MetaCyc_GHAH_68_MONOMER or MetaCyc_GHAH_1885_MONOMER

50. MNXR62977_i
   an [eIF5A-precursor]-lysine + a [protein]-N-(4-aminobutylidene)-lysine <=> a [protein]-L-lysine + an [eIF5A-precursor]-N-(4-aminobutylidene)-lysine  (intracellular)
   Genes: MetaCyc_GHAH_68_MONOMER or MetaCyc_GHAH_1885_MONOMER

51. MNXR62976_i
   H(+) + propane-1,3-diamine + a [protein]-N-(4-aminobutylidene)-lysine <=> N-[(E)-4-ammoniobutylidene]propane-1,3-diaminium + a [protein]-L-lysine  (intracellular)
   Genes: MetaCyc_GHAH_68_MONOMER or MetaCyc_GHAH_1885_MONOMER

52. spermidine:NAD+ oxidoreductase (MNXR17329_i), EC 2.5.1.46
   H(+) + NADH(2-) + N-[(E)-4-ammoniobutylidene]propane-1,3-diaminium <=> spermidine(3+) + NAD(+)  (intracellular)
   Genes: MetaCyc_GHAH_68_MONOMER or MetaCyc_GHAH_1885_MONOMER

53. MNXR3068_i, EC 1.1.1.286, 1.1.1.41
   D-threo-isocitrate(3-) + NAD(+) <=> NADH(2-) + CO(2) + 2-oxoglutarate  (intracellular)
   Genes: MetaCyc_GHAH_1815_MONOMER

54. MNXR3069_i, EC 1.1.1.42
   D-threo-isocitrate(3-) + NADP(+) <=> CO(2) + 2-oxoglutarate + NADPH  (intracellular)
   Genes: MetaCyc_GHAH_1805_MONOMER

55. MNXR55114_i, EC 2.4.2.-
   H(+) + 5-phosphoribosyl diphosphate + 4-aminobenzoate <=> diphosphate(3-) + CO(2) + 4-(β-D-ribofuranosyl)aminobenzene-5'-phosphate  (intracellular)
   Genes: MetaCyc_GHAH_296_MONOMER or MetaCyc_GHAH_674_MONOMER

56. MNXR9219_i, EC 2.1.1.196
   2 H(+) + S-adenosyl-L-methionine + cobalt-precorrin-7 <=> CO(2) + S-adenosyl-L-homocysteine + cobalt-precorrin-8x  (intracellular)

57. MNXR37818_i
   cobalt-precorrin-8x <=> cobyrinate  (intracellular)

58. MNXR63614_i, EC 6.3.5.11
   2 H2O + 2 ATP + 2 L-glutamine zwitterion + cobyrinate <=> 3 H(+) + 2 ADP + 2 L-glutamate + 2 phosphate + cob(II)yrinic acid a,c diamide(4-)  (intracellular)
   Genes: MetaCyc_GHAH_318_MONOMER

59. MNXR62101_i, EC 1.16.8.1
   3 H(+) + flavin mononucleotide + 2 cob(I)yrinate a,c-diamide <=> FMNH2 + 2 cob(II)yrinic acid a,c diamide(4-)  (intracellular)

60. MNXR4115_i, EC 2.1.1.130
   H(+) + precorrin-3A(7-) + S-adenosyl-L-homocysteine <=> S-adenosyl-L-methionine + precorrin-2(7-)  (intracellular)

61. MNXR63613_i, EC 4.99.1.3
   4 H(+) + cobalt-precorrin-2 <=> precorrin-2(7-) + Co(2+)  (intracellular)

62. MNXR17541_i, EC 2.1.1.-
   H(+) + S-adenosyl-L-homocysteine + cobalt-precorrin-7 <=> S-adenosyl-L-methionine + cobalt-precorrin-6B  (intracellular)

63. MNXR1262_i
   H(+) + cobalt-precorrin-6A + NADPH <=> cobalt-precorrin-6B + NADP(+)  (intracellular)

64. primary_alcohol:NADP+ oxidoreductase (MNXR14636_i), EC 1.1.1.2, 1.1.1.71
   H(+) + aldehyde + NADPH <=> NADP(+) + a primary alcohol  (intracellular)
   Genes: MetaCyc_GHAH_1046_MONOMER

65. Glycerophosphodiester glycerophosphohydrolase (MNXR59196_i), EC 3.1.4.46
   H2O + glycerol 1-phosphodiester <=> H(+) + sn-glycerol 3-phosphate(2-) + a primary alcohol  (intracellular)
   Genes: MetaCyc_GHAH_1144_MONOMER

66. MNXR61891_i, EC 3.2.1.31
   acceptor beta-D-glucuronoside + H2O <=> a primary alcohol + D-glucuronate  (intracellular)
   Genes: MetaCyc_GHAH_387_MONOMER

67. MNXR61450_i, EC 1.11.1.15
   [protein]-disulfide + H2O + a primary alcohol <=> alkyl hydroperoxide + 2 peptidyl-cysteine  (intracellular)
   Genes: MetaCyc_GHAH_1595_MONOMER

68. MNXR63926_i, EC 1.11.1.15
   thioredoxin + alkyl hydroperoxide <=> thioredoxin disulfide + H2O + a primary alcohol  (intracellular)
   Genes: MetaCyc_GHAH_1595_MONOMER

69. alpha-L-fucoside fucohydrolase (MNXR56524_i), EC 3.2.1.51
   H2O + alpha-L-fucoside <=> L-fucose + a primary alcohol  (intracellular)
   Genes: MetaCyc_GHAH_1053_MONOMER

70. O3-acetyl-L-serine:thiosulfate 2-amino-2-carboxyethyltransferase (reducing, L-cysteine-forming) (MNXR15807_i), EC 2.5.1.47, 2.5.1.49, 4.2.99.8
   H(+) + thioredoxin + trioxidosulfanidosulfate(1-) + O-acetyl-L-serine zwitterion <=> thioredoxin disulfide + acetate + L-cysteine zwitterion + HSO(3)(-)  (intracellular)
   Genes: Igag_1783

71. O-acetyl-L-homoserine:methanethiol 3-amino-3-carboxypropyltransferase (MNXR585_i), EC 2.5.1.49, 4.2.99.10
   H(+) + acetate + L-methionine zwitterion <=> methanethiol + O-acetyl-L-homoserine zwitterion  (intracellular)
   Genes: MetaCyc_GHAH_299_MONOMER

72. O3-Acetyl-L-serine acetate-lyase (adding hydrogen sulfide) (MNXR15376_i), EC 2.5.1.47
   2 H(+) + acetate + L-selenocysteine zwitterion <=> H(+) + O-acetyl-L-serine zwitterion + hydrogen selenide  (intracellular)
   Genes: MetaCyc_GHAH_1825_MONOMER

73. R02508 (MNXR15065_i), EC 2.5.1.48
   H(+) + succinate(2-) + cystathionine <=> L-cysteine zwitterion + O-succinyl-L-homoserinate(1-)  (intracellular)
   Genes: Igag_1348

74. MNXR24160_i, EC 2.8.1.7
   L-cysteine zwitterion + an L-cysteine desulfurase <=> L-alanine zwitterion + an [L-cysteine desulfurase]-S-sulfanyl-L-cysteine  (intracellular)
   Genes: MetaCyc_GHAH_1823_MONOMER

75. MNXR49618_i
   an L-cysteine desulfurase + S-sulfanyl-[acceptor] <=> an [L-cysteine desulfurase]-S-sulfanyl-L-cysteine + a sulfur acceptor  (intracellular)
   Genes: MetaCyc_GHAH_1823_MONOMER

76. MNXR62633_i, EC 2.8.1.7
   H(+) + L-cysteine zwitterion + a sulfur acceptor <=> L-alanine zwitterion + S-sulfanyl-[acceptor]  (intracellular)
   Genes: MetaCyc_GHAH_1823_MONOMER

77. MNXR49832_i, EC 2.8.1.7
   L-cysteine zwitterion + a [ThiI sulfur-carrier protein]-L-cysteine <=> a [ThiI sulfur-carrier protein]-S-sulfanylcysteine + L-alanine zwitterion  (intracellular)
   Genes: MetaCyc_GHAH_1823_MONOMER

78. RXN-14048
   L-cystathionine dizwitterion <=> H(+) + 2-aminobut-2-enoate: C4H6NO2 + L-cysteine zwitterion  (intracellular)
   Genes: MetaCyc_GHAH_1380_MONOMER

79. RXN-14049
   L-homoserine zwitterion <=> H(+) + 2-aminobut-2-enoate: C4H6NO2 + H2O  (intracellular)
   Genes: MetaCyc_GHAH_1380_MONOMER

80. MNXR23192_i
   H(+) + HSO(3)(-) <=> HSO(3)(-)  (intracellular)

81. MNXR64198_i
   thioredoxin <=> thioredoxin disulfide + 2 e(-)  (intracellular)

82. 2'-Deoxyribonucleoside diphosphate:oxidized-thioredoxin 2'-oxidoreductase (MNXR7457_i), EC 1.17.4.1
   thioredoxin + ribonucleoside diphosphate <=> thioredoxin disulfide + H2O + 2'-deoxyribonucleoside diphosphate  (intracellular)
   Genes: MetaCyc_GHAH_1213_MONOMER

83. MNXR32099_i, EC 1.3.1.54
   H(+) + NADPH + precorrin-6A <=> NADP(+) + precorrin-6B  (intracellular)

84. MNXR63636_i, EC 1.2.1.76
   H(+) + NADPH + succinyl-CoA <=> CoA + 4-oxobutanoate + NADP(+)  (intracellular)
   Genes: MetaCyc_GHAH_1822_MONOMER

85. MNXR63690_i, EC 1.3.1.84
   H(+) + NADPH + acryloyl-CoA(4-) <=> NADP(+) + propanoyl-CoA  (intracellular)
   Genes: MetaCyc_GHAH_328_MONOMER

86. MNXR62075_i, EC 6.2.1.13
   ADP + phosphate + propanoyl-CoA <=> CoA + ATP + propionate  (intracellular)
   Genes: MetaCyc_GHAH_1626_MONOMER

87. MNXR63651_i, EC 1.2.1.75
   H(+) + NADPH + malonyl-CoA <=> CoA + 3-oxopropanoate + NADP(+)  (intracellular)
   Genes: MetaCyc_GHAH_1802_MONOMER

88. MNXR63284_i, EC 1.1.1.36
   H(+) + NADPH + acetoacetyl-CoA <=> (R)-3-hydroxybutanoyl-CoA(4-) + NADP(+)  (intracellular)
   Genes: MetaCyc_GHAH_1102_MONOMER

89. MNXR55299_i, EC 1.1.1.302
   H(+) + NADPH + 2,5-diamino-4-hydroxy-6-(5-phosphonatoribosylamino)pyrimidine(3-) <=> NADP(+) + 2,5-diamino-6-(5-phospho-D-ribitylamino)pyrimidin-4(3H)-one  (intracellular)

90. MNXR55300_i, EC 3.5.4.-
   H(+) + H2O + 2,5-diamino-6-(5-phospho-D-ribitylamino)pyrimidin-4(3H)-one <=> 5-amino-6-(5-phospho-D-ribitylamino)uracil + NH4(+)  (intracellular)

91. MNXR21397_i, EC 6.3.1.-
   H(+) + diphosphate(3-) + N-acetylmuramoyl-L-alanyl-D-isoglutaminyl-N-(β-D-asparaginyl)-L-lysyl-D-alanyl-D-alanine-diphosphoundecaprenyl-N-acetylglucosamine + AMP <=> N-acetylmuramoyl-L-alanyl-D-isoglutaminyl-N-(β-D-asparatyl)-L-lysyl-D-alanyl-D-alanine-diphosphoundecaprenyl-N-acetylglucosamine + NH4(+) + ATP  (intracellular)
   Genes: MetaCyc_GHAH_348_MONOMER

92. MNXR37090_i, EC 6.3.1.14
   ADP + phosphate + diphthamide in eEF-2 <=> diphthine in eEF-2 + NH4(+) + ATP  (intracellular)

93. MNXR37072_i, EC 4.4.1.-
   H2O + cystine zwitterion <=> NH4(+) + pyruvate + 3-disulfanyl-L-alanine zwitterion  (intracellular)
   Genes: MetaCyc_GHAH_1380_MONOMER

94. RXN-14033
   alpha-aminobutyric acid + H2O <=> 2-oxobutanoate + NH4(+) + 2 H(+)  (intracellular)
   Genes: MetaCyc_GHAH_1380_MONOMER

95. MNXR5580_i, EC 4.4.1.1
   NH4(+) + 2-oxobutanoate <=> L-homoserine zwitterion  (intracellular)
   Genes: MetaCyc_GHAH_1380_MONOMER

96. MNXR20390_i, EC 2.1.2.10
   a [glycine-cleavage complex H protein] N6-aminomethyldihydrolipoyl-L-lysine + (6S)-5,6,7,8-tetrahydrofolate <=> a [glycine-cleavage complex H protein] N6-dihydrolipoyl-L-lysine + NH4(+) + (6R)-5,10-methylenetetrahydrofolate  (intracellular)

97. MNXR23378_i, EC 1.8.1.4
   H(+) + NADH(2-) + a [glycine-cleavage complex H protein] N6-lipoyl-L-lysine <=> a [glycine-cleavage complex H protein] N6-dihydrolipoyl-L-lysine + NAD(+)  (intracellular)

98. MNXR24110_i, EC 1.8.1.4
   H(+) + NADH(2-) + a [pyruvate dehydrogenase E2 protein] N6-lipoyl-L-lysine <=> a [pyruvate dehydrogenase E2 protein] N6-dihydrolipoyl-L-lysine + NAD(+)  (intracellular)

99. MNXR24111_i, EC 2.3.1.12
   CoA + a [pyruvate dehydrogenase E2 protein] N6-S-acetyldihydrolipoyl-L-lysine <=> a [pyruvate dehydrogenase E2 protein] N6-dihydrolipoyl-L-lysine + acetyl-CoA(4-)  (intracellular)

100. MNXR19372_i, EC 2.3.1.128
   CoA + a ribosomal protein-N-acetyl-L-alanine <=> acetyl-CoA(4-) + a ribosomal protein-L-alanine  (intracellular)
   Genes: MetaCyc_GHAH_478_MONOMER

101. MNXR61978_i, EC 2.3.1.48
   acetyl-CoA(4-) + MNXM94345_i <=> an acetylated histone + CoA  (intracellular)
   Genes: MetaCyc_GHAH_1859_MONOMER

102. MNXR19964_i, EC 3.5.1.98
   N(6)-acetyl-L-lysine zwitterion + a deacetylated histone <=> an acetylated histone  (intracellular)
   Genes: MetaCyc_GHAH_407_MONOMER

103. 4-(phosphonooxy)threonine:NAD oxidoreductase (MNXR16307_i), EC 1.1.1.262
   NADH(2-) + 3-ammonio-2-oxopropyl phosphate(1-) + CO(2) <=> 4-(phosphonooxy)-L-threonine + NAD(+)  (intracellular)
   Genes: MetaCyc_GHAH_1026_MONOMER

104. L-Histidinol:NAD+ oxidoreductase (MNXR2968_i), EC 1.1.1.23
   3 H(+) + 2 NADH(2-) + L-histidine zwitterion <=> L-histidinol(1+) + H2O + 2 NAD(+)  (intracellular)
   Genes: MetaCyc_GHAH_1616_MONOMER

105. MNXR62045_i, EC 1.6.5.3
   5 H(+) + NADH(2-) + L-glutamine residue <=> 4 H(+) + an ubiquinol + NAD(+)  (intracellular)
   Genes: MetaCyc_GHAH_1107_MONOMER or MetaCyc_GHAH_1956_MONOMER or MetaCyc_GHAH_1963_MONOMER or MetaCyc_GHAH_1964_MONOMER

106. MNXR63948_i, EC 1.3.5.2, 1.3.99.11
   (S)-dihydroorotate + L-glutamine residue <=> an ubiquinol + orotate  (intracellular)

107. MNXR63940_i, EC 1.7.99.4
   nitrite + H2O + L-glutamine residue <=> an ubiquinol + nitrate  (intracellular)
   Genes: MetaCyc_GHAH_1160_MONOMER

108. R09093 (MNXR18591_i)
   (6R)-5,10-methylenetetrahydrofolate + H2O <=> formaldehyde + (6S)-5,6,7,8-tetrahydrofolate  (intracellular)

109. 2-Acetolactate pyruvate-lyase (carboxylating) (MNXR56370_i), EC 2.2.1.6
   pyruvate + 2-Hydroxyethyl-ThPP <=> H(+) + 2-acetyllactate + Thiamine diphosphate  (intracellular)
   Genes: Igag_1563

110. MNXR62612_i
   Thiamine diphosphate + a [pyruvate dehydrogenase E2 protein] N6-S-acetyldihydrolipoyl-L-lysine <=> a [pyruvate dehydrogenase E2 protein] N6-lipoyl-L-lysine + 2-Hydroxyethyl-ThPP  (intracellular)

111. MNXR24112_i, EC 1.2.4.1
   H(+) + pyruvate + a [pyruvate dehydrogenase E2 protein] N6-lipoyl-L-lysine <=> CO(2) + a [pyruvate dehydrogenase E2 protein] N6-S-acetyldihydrolipoyl-L-lysine  (intracellular)

112. MNXR64061_i, EC 6.4.1.3
   H(+) + 2-carboxyl-cerotoyl-CoA <=> hexacosanoyl-CoA + CO(2)  (intracellular)
   Genes: MetaCyc_GHAH_1882_MONOMER

113. MNXR20389_i, EC 1.4.4.2
   glycine + a [glycine-cleavage complex H protein] N6-lipoyl-L-lysine <=> a [glycine-cleavage complex H protein] N6-aminomethyldihydrolipoyl-L-lysine + CO(2)  (intracellular)

114. MNXR5632_i, EC 1.1.1.-, 1.1.1.42
   H(+) + oxalatosuccinate(3-) + NADPH <=> D-threo-isocitrate(3-) + NADP(+)  (intracellular)
   Genes: MetaCyc_GHAH_1805_MONOMER

115. MNXR444_i, EC 4.2.1.3
   H2O + cis-aconitate(3-) <=> D-threo-isocitrate(3-)  (intracellular)

116. reduced-riboflavin:NADP+ oxidoreductase (MNXR2261_i), EC 1.5.1.30, 1.5.1.41
   2 H(+) + riboflavin + NADPH <=> H(+) + reduced riboflavin + NADP(+)  (intracellular)
   Genes: MetaCyc_GHAH_2041_MONOMER

117. MNXR3146_i, EC 1.1.1.86
   H(+) + (S)-2-hydroxy-2-ethyl-3-oxobutanoate + NADPH <=> (2R,3R)-2,3-dihydroxy-3-methylpentanoate + NADP(+)  (intracellular)
   Genes: MetaCyc_GHAH_1603_MONOMER

118. MNXR24381_i, EC 1.3.1.-
   a (1'-hydroxy-3',5'-dioxo-2'-(3''-oxobutanoyl)cyclohexyl)-3,5-dioxohexanethioate-[PKS-acp] + NADPH <=> a (1',5'-dihydroxy-3'-oxo-2'-(3''-oxobutanoyl)cyclohexyl)-3,5-dioxohexanethioate-[PKS-acp] + NADP(+)  (intracellular)
   Genes: MetaCyc_GHAH_869_MONOMER or MetaCyc_GHAH_1506_MONOMER or MetaCyc_GHAH_1755_MONOMER

119. RXN-14014
   (S)-2,3,4,5-tetrahydrodipicolinate(2-) + NADP(+) + H2O <=> (4S)-4-hydroxy-2,3,4,5-tetrahydro-(2S)-dipicolinate + NADPH + H(+)  (intracellular)
   Genes: MetaCyc_GHAH_1743_MONOMER

120. MNXR9218_i, EC 2.1.1.195
   2 H(+) + S-adenosyl-L-homocysteine + cobalt-precorrin-6A <=> S-adenosyl-L-methionine + cobalt-precorrin-5B  (intracellular)